KBase model GCF_001889105.1: Porphyrin and chlorophyll metabolism
Organism: Sinorhizobium americanum
37 reactions and 31 genes.
The model file names no subsystems; reactions are grouped by the subsystem or pathway that their identifiers have in BiGG, VMH, KEGG or MetaCyc, so a group may be only a fragment of its pathway.

reaction | equation | compartment | EC | gene rule | PMID
Uroporphyrinogen I carboxy-lyase | 4 H+ + UroporphyrinogenI <-> 4 CO2 + CoproporphyrinogenI | cytosol | 4.1.1.37 | SAMCFNEI73_RS17820 | -
S-Adenosyl-L-methionine:precorrin-4 C20-methyltransferase | S-Adenosyl-L-methionine + Precorrin 2 <-> S-Adenosyl-homocysteine + H+ + Precorrin 3A | cytosol | 2.1.1.130 | SAMCFNEI73_RS16065 | -
Precorrin 5 <=> Precorrin 6X | H2O + S-Adenosyl-L-methionine + Precorrin 5 <-> S-Adenosyl-homocysteine + Acetate + 2 H+ + Precorrin 6A | cytosol | 2.1.1.152 | SAMCFNEI73_RS16080 | -
cobalt-precorrin-4 methyltransferase | S-Adenosyl-L-methionine + Cobalt-precorrin 4 <-> S-Adenosyl-homocysteine + H+ + Cobalt-precorrin 5 | cytosol | 2.1.1.133 | SAMCFNEI73_RS16045 | -
S-adenosyl-L-methionine:precorrin-4 C11 methyltransferase | S-Adenosyl-L-methionine + Precorrin 4 <-> S-Adenosyl-homocysteine + H+ + Precorrin 5 | cytosol | 2.1.1.133 | SAMCFNEI73_RS16045 | -
S-Adenosyl-L-methionine:precorrin-3B C17-methyltransferase | S-Adenosyl-L-methionine + Precorrin 3B <-> S-Adenosyl-homocysteine + 2 H+ + Precorrin 4 | cytosol | 2.1.1.131 | SAMCFNEI73_RS16060 | -
precorrin-3B C17-methyltransferase | S-Adenosyl-L-methionine + Cobalt-precorrin 3 <-> S-Adenosyl-homocysteine + Cobalt-precorrin 4 | cytosol | 2.1.1.131 | SAMCFNEI73_RS16060 | -
5-aminolevulinate hydro-lyase (adding 5-aminolevulinate and cyclizing; porphobilinogen-forming) | 2 5-Aminolevulinate -> 2 H2O + H+ + Porphobilinogen | cytosol | 4.2.1.24 | SAMCFNEI73_RS06070 | -
porphobilinogen:(4-[2-carboxyethyl]-3-[carboxymethyl]pyrrol-2-yl)methyltransferase (hydrolysing) | H2O + 4 Porphobilinogen -> 4 NH3 + Hydroxymethylbilane | cytosol | 2.5.1.61, 4.3.1.8 | SAMCFNEI73_RS16845 | -
Hydroxymethylbilane hydro-lyase(cyclizing) | Hydroxymethylbilane <-> H2O + UroporphyrinogenIII | cytosol | 4.2.1.75 | SAMCFNEI73_RS16850 | -
Uroporphyrinogen-III carboxy-lyase | 4 H+ + UroporphyrinogenIII <-> 4 CO2 + CoproporphyrinogenIII | cytosol | 4.1.1.37 | SAMCFNEI73_RS17820 | -
coproporphyrinogen-III:S-adenosyl-L-methionine oxidoreductase(decarboxylating) | 2 S-Adenosyl-L-methionine + CoproporphyrinogenIII <-> 2 CO2 + 2 L-Methionine + ProtoporphyrinogenIX + 2 5'-Deoxyadenosine | cytosol | 1.3.98.3, 1.3.99.22 | SAMCFNEI73_RS20765 and SAMCFNEI73_RS06290 and SAMCFNEI73_RS20970 | -
Coproporphyrinogen:oxygen oxidoreductase(decarboxylating) | O2 + 2 H+ + CoproporphyrinogenIII <-> 2 H2O + 2 CO2 + ProtoporphyrinogenIX | cytosol | 1.3.3.3 | SAMCFNEI73_RS09890 | -
Protoporphyrinogen-IX:oxygen oxidoreductase | 3 O2 + 2 ProtoporphyrinogenIX -> 6 H2O + 2 Protoporphyrin | cytosol | 1.3.3.4 | - | -
protoheme ferro-lyase (protoporphyrin-forming) | Protoporphyrin + Fe2+ <-> Heme + 2 H+ | cytosol | 4.99.1.1 | SAMCFNEI73_RS15465 | -
protoheme IX farnesyltransferase | H2O + Heme + Farnesyldiphosphate <-> PPi + H+ + hemeO | cytosol | 2.5.1.- | SAMCFNEI73_RS04560 | -
L-threonine-O-3-phosphate carboxy-lyase | H+ + L-Threonine phosphate -> CO2 + (R)-1-Aminopropan-2-yl phosphate | cytosol | 4.1.1.81 | SAMCFNEI73_RS10525 | -
adenosylcobyric acid:(R)-1-aminopropan-2-yl phosphate ligase | ATP + (R)-1-Aminopropan-2-yl phosphate + Adenosylcobyric acid <-> ADP + Phosphate + H+ + Adenosyl cobinamide phosphate | cytosol | 6.3.1.10 | SAMCFNEI73_RS10520 | -
Adenosyl cobinamide kinase | ATP + Adenosyl cobinamide <-> ADP + H+ + Adenosyl cobinamide phosphate | cytosol | 2.7.1.156 | SAMCFNEI73_RS10565 | -
Adenosyl cobinamide phosphate guanyltransferase | GTP + Adenosyl cobinamide phosphate <-> PPi + H+ + Adenosylcobinamide-GDP | cytosol | 2.7.7.62 | SAMCFNEI73_RS10565 | -
Adenosylcobalamin 5'-phosphate synthase | alpha-Ribazole + Adenosylcobinamide-GDP <-> H+ + GMP + Calomide | cytosol | 2.7.8.26 | SAMCFNEI73_RS10155 | -
rxn04413 | GTP + Adenosyl cobinamide <-> GDP + H+ + Adenosyl cobinamide phosphate | cytosol | 2.7.1.156 | SAMCFNEI73_RS10565 | -
(S)-4-Amino-5-oxopentanoate 4,5-aminomutase | 5-Aminolevulinate <-> L-Glutamate1-semialdehyde | cytosol | 5.4.3.8 | SAMCFNEI73_RS21005 and SAMCFNEI73_RS28305 and SAMCFNEI73_RS20120 | -
precorrin-8X methylmutase | 2 H+ + Cobalt-precorrin 8 <-> Cobyrinate | cytosol | 5.4.1.2, 5.4.99.60 | SAMCFNEI73_RS16070 | -
hydrogenobyrinic-acid-a,c-diamide:cobalt cobalt-ligase (ADP-forming) | H2O + ATP + Co2+ + Hydrogenobyrinate diamide <-> ADP + Phosphate + 2 H+ + Cob(II)yrinate diamide | cytosol | 6.6.1.2 | SAMCFNEI73_RS14610 or SAMCFNEI73_RS14605 | -
cob(II)yrinic acid-a,c-diamide:FMN oxidoreductase | FMNH2 + 2 Cob(II)yrinate diamide <-> FMN + 3 H+ + 2 Cob(I)yrinate diamide | cytosol | 1.16.8.1 | SAMCFNEI73_RS09955 | -
ATP:cob(I)yrinic acid-a,c-diamide Cobeta-adenosyltransferase | ATP + H+ + Cob(I)yrinate diamide <-> Triphosphate + Adenosyl cobyrinate diamide | cytosol | 2.5.1.17 | SAMCFNEI73_RS10550 | -
ATP:cobinamide Cobeta-adenosyltransferase | ATP + H+ + Cobinamide <-> Triphosphate + Adenosyl cobinamide | cytosol | 2.5.1.17 | SAMCFNEI73_RS10550 | -
adenosylcobyric acid:(R)-1-aminopropan-2-ol ligase (ADP-forming) | ATP + 1-Aminopropan-2-ol + Adenosylcobyric acid <-> ADP + Phosphate + H+ + Adenosyl cobinamide | cytosol | 6.3.1.10 | SAMCFNEI73_RS10520 | -
adenosylcobyric acid synthase (glutamine-hydrolysing) | 4 H2O + 4 ATP + 4 L-Glutamine + Adenosyl cobyrinate diamide <-> 4 ADP + 4 Phosphate + 4 L-Glutamate + 4 H+ + Adenosylcobyric acid | cytosol | 6.3.5.10 | SAMCFNEI73_RS10580 | -
L-Glutamate:tRNA(Glu) ligase (AMP-forming) | ATP + L-Glutamate + tRNA-Glu -> PPi + AMP + H+ + L-Glutamyl-tRNA-Glu | cytosol | 6.1.1.17, 6.1.1.24 | SAMCFNEI73_RS15975 | -
Nicotinate-nucleotide:dimethylbenzimidazole phospho-D-ribosyltransferase | Nicotinate ribonucleotide + Dimethylbenzimidazole <-> H+ + Niacin + alpha-Ribazole 5'-phosphate | cytosol | 2.4.2.21 | SAMCFNEI73_RS10150 | -
alpha-ribazole 5-phosphate phosphatase | H2O + alpha-Ribazole 5'-phosphate -> Phosphate + alpha-Ribazole | cytosol | 3.1.3.73 | - | -
S-Adenosyl-L-methionine:uroporphyrin-III C-methyltransferase | 2 H+ + Siroheme <-> Sirohydrochlorin + Fe2+ | cytosol | 4.99.1.4 | SAMCFNEI73_RS25160 and SAMCFNEI73_RS07640 | -
Precorrin 8X 11,12-methylmutase | 3 H+ + Precorrin 8 <-> Hydrogenobyrinate | cytosol | 5.4.1.2, 5.4.99.61 | SAMCFNEI73_RS16070 | -
Fe(II):oxygen oxidoreductase | 2 H2O + 4 fe3 -> O2 + 4 H+ + 4 Fe2+ | cytosol | 1.16.3.1 | - | -
S-Adenosyl-L-methionine:uroporphyrin-III C-methyltransferase | NAD + Precorrin 2 -> NADH + 2 H+ + Sirohydrochlorin | cytosol | 1.3.1.76 | - | -

Genes: SAMCFNEI73_RS16080, SAMCFNEI73_RS17820, SAMCFNEI73_RS16045, SAMCFNEI73_RS10520, SAMCFNEI73_RS16065, SAMCFNEI73_RS16845, SAMCFNEI73_RS16850, SAMCFNEI73_RS10550, SAMCFNEI73_RS15975, SAMCFNEI73_RS06070, SAMCFNEI73_RS10525, SAMCFNEI73_RS10565, SAMCFNEI73_RS21005, SAMCFNEI73_RS28305, SAMCFNEI73_RS20120, SAMCFNEI73_RS10580, SAMCFNEI73_RS16070, SAMCFNEI73_RS20765, SAMCFNEI73_RS06290, SAMCFNEI73_RS20970, SAMCFNEI73_RS04560, SAMCFNEI73_RS14610, SAMCFNEI73_RS14605, SAMCFNEI73_RS09955, SAMCFNEI73_RS09890, SAMCFNEI73_RS10155, SAMCFNEI73_RS16060, SAMCFNEI73_RS10150, SAMCFNEI73_RS25160, SAMCFNEI73_RS07640, SAMCFNEI73_RS15465